oleate biosynthesis I (plants)

Organism: Setaria italica
Source: SetariaCyc table of 20230103 (computationally predicted pathway/genome database)

Steps:
1. a stearoyl-[acp] + 2 reduced ferredoxin [iron-sulfur] cluster + dioxygen + 2 H+ => an oleoyl-[acp] + 2 oxidized ferredoxin [iron-sulfur] cluster + 2 H2O (EC 1.14.19.2; RXN-7903)
   enzyme: stearoyl-[acyl-carrier-protein] 9-desaturase, encoded by Seita.5G402700, Seita.5G429700, Seita.9G303800, Seita.9G286600, Seita.9G361600, Seita.1G167200, Seita.7G067400, Seita.4G257000, Seita.2G267100
2. an oleoyl-[acp] + H2O => a soluble [acyl-carrier protein] + oleate + H+ (EC 3.1.2.14; 3.1.2.14-RXN)
   enzyme: Oleoyl-[acyl-carrier-protein] hydrolase, encoded by Seita.5G175400, Seita.9G276700, Seita.9G276800, Seita.9G277100, Seita.4G226300, Seita.4G031400, Seita.2G108900, Seita.2G264600
   enzyme: oleoyl-[acyl-carrier-protein] hydrolase, encoded by Seita.7G192000, Seita.1G261700
3. oleate + coenzyme A + ATP => oleoyl-CoA + AMP + diphosphate (EC 6.2.1.3; RXN-9644)
   enzyme: acyl-CoA synthetase, encoded by Seita.2G151800, Seita.8G153500, Seita.8G049100, Seita.8G028000, Seita.3G051400, Seita.4G067400, Seita.7G289700, Seita.7G322100, Seita.6G232700, Seita.5G272000, Seita.5G248800
   enzyme: long-chain-fatty-acid--CoA ligase, encoded by Seita.3G010200, Seita.7G048000, Seita.5G326700

Genes (33): Seita.5G402700, Seita.5G429700, Seita.9G303800, Seita.9G286600, Seita.9G361600, Seita.1G167200, Seita.7G067400, Seita.4G257000, Seita.2G267100, Seita.5G175400, Seita.9G276700, Seita.9G276800, Seita.9G277100, Seita.4G226300, Seita.4G031400, Seita.2G108900, Seita.2G264600, Seita.7G192000, Seita.1G261700, Seita.2G151800, Seita.8G153500, Seita.8G049100, Seita.8G028000, Seita.3G010200, Seita.3G051400, Seita.4G067400, Seita.7G289700, Seita.7G048000, Seita.7G322100, Seita.6G232700, Seita.5G272000, Seita.5G326700, Seita.5G248800

Identifier: PWY-5147
Synonyms: stearoyl-ACP desaturation pathway
Pathway class: Oleate Biosynthesis
Part of: superpathway of fatty acid biosynthesis II (plant)
Linked pathways: a stearoyl-[acp] -> stearate biosynthesis II (bacteria and plants)
Evidence in the reference record: computational

Summary (from the reference record of this pathway):
In most plants, the primary products of the fatty acid biosynthesis pathway (fatty acid elongation -- saturated) are palmitoyl-ACP (16:0-ACP) and stearoyl-ACP (18:0-ACP) which give rise to the two commonly found saturated fatty acids palmitate (16:0) and stearate (18:0) respectively. In addition to saturated fatty acids, plants also produce a large amount of unsaturated fatty acids such as 16:1, 16:2, 16:3, 18:1, 18:2, and 18:3. Stearoyl-ACP desaturase (a delta9 desaturase) is ubiquitous to plants. It introduces the first double bond to stearoyl-ACP in generating oleoyl-ACP (18:1-ACP) which gives rise to oleate (18:1), the most common mono-unsaturated fatty acid. After free oleate and palmitate have been incorporated into lipids, additional double bounds are inserted to give rise to 16:1, 16:2, 16:3, 18:2, and 18:3 unsaturated fatty acids (glycolipid desaturation, phospholipid desaturation).
